Lelliottia_amnigena_S22_bc22_testmultiplegenomes (TheMEMOLab/SalmonMicrobialGenomeAtlas_SMGA): Folate biosynthesis
Organism: Lelliottia amnigena
15 reactions and 13 genes.
The model file names no subsystems; reactions are grouped by the subsystem or pathway that their identifiers have in BiGG, VMH, KEGG or MetaCyc, so a group may be only a fragment of its pathway.

reaction | equation | compartment | EC | gene rule | PMID
R_rxn00302: GTP 8 9 hydrolase | H2O + GTP -> Formamidopyrimidine nucleoside triphosphate | cytosol | 3.5.4.16 | Lelliottia_amnigena_S22_bc22__testmultiplegenomes.RAST.CDS.3975 | -
R_rxn03419: formamidopyrimidine nucleoside triphosphate amidohydrolase | H2O + Formamidopyrimidine nucleoside triphosphate <-> H+ + Formate + 2,5-Diaminopyrimidine nucleoside triphosphate | cytosol | 3.5.4.16 | Lelliottia_amnigena_S22_bc22__testmultiplegenomes.RAST.CDS.3975 | -
R_rxn03421: 2 5 Diaminopyrimidine nucleoside triphosphate mutase | 2,5-Diaminopyrimidine nucleoside triphosphate <-> 2,5-Diamino-6-(5-triphosphoryl-3,4-trihydroxy-2-oxopentyl)- amino-4-oxopyrimidine | cytosol | 3.5.4.16 | Lelliottia_amnigena_S22_bc22__testmultiplegenomes.RAST.CDS.3975 | -
R_rxn03174: 2 Amino 4 hydroxy 6 erythro 1 2 3 trihydroxypropyl dihydropteridine triphosphate hydrolase | 2,5-Diamino-6-(5-triphosphoryl-3,4-trihydroxy-2-oxopentyl)- amino-4-oxopyrimidine -> H2O + 2-Amino-4-hydroxy-6-(erythro-1,2,3-trihydroxypropyl)dihydropteridine triphosphate | cytosol | 3.5.4.16 | Lelliottia_amnigena_S22_bc22__testmultiplegenomes.RAST.CDS.1053 or Lelliottia_amnigena_S22_bc22__testmultiplegenomes.RAST.CDS.3975 | -
R_rxn03167: 2 Amino 4 hydroxy 6 erythro 1 2 3 trihydroxypropyl dihydropteridine triphosphate phosphohydrolase alkaline optimum | 3 H2O + 2-Amino-4-hydroxy-6-(erythro-1,2,3-trihydroxypropyl)dihydropteridine triphosphate -> 3 H+ + 3 Phosphate + Dihydroneopterin | cytosol | 3.1.3.1 | Lelliottia_amnigena_S22_bc22__testmultiplegenomes.RAST.CDS.1421 or Lelliottia_amnigena_S22_bc22__testmultiplegenomes.RAST.CDS.1420 | -
R_rxn02504: 2 amino 4 hydroxy 6 D erythro 1 2 3 trihydroxypropyl 7 8 dihydropteridine glycolaldehyde lyase | Dihydroneopterin <-> Glycolaldehyde + 6-hydroxymethyl dihydropterin | cytosol | 4.1.2.25 | Lelliottia_amnigena_S22_bc22__testmultiplegenomes.RAST.CDS.3109 | -
R_rxn02200: 2 amino 4 hydroxy 6 hydroxymethyl 7 8 dihydropteridine 4 aminobenzoate 2 amino 4 hydroxydihydropteridine 6 methenyltransferase | 4-Aminobenzoate + 6-hydroxymethyl dihydropterin <-> H2O + Dihydropteroate | cytosol | 2.5.1.15 | Lelliottia_amnigena_S22_bc22__testmultiplegenomes.RAST.CDS.2977 or Lelliottia_amnigena_S22_bc22__testmultiplegenomes.RAST.CDS.1558 | -
R_rxn01603: 7 8 dihydropteroate L glutamate ligase ADP forming | ATP + L-Glutamate + Dihydropteroate -> H+ + ADP + Phosphate + 7,8-Dihydrofolate | cytosol | 6.3.2.12, 6.3.2.17 | Lelliottia_amnigena_S22_bc22__testmultiplegenomes.RAST.CDS.3851 and Lelliottia_amnigena_S22_bc22__testmultiplegenomes.RAST.CDS.3851 | -
R_rxn02503: ATP 2 amino 4 hydroxy 6 hydroxymethyl 7 8 dihydropteridine 6 pyrophosphotransferase | ATP + 6-hydroxymethyl dihydropterin -> H+ + AMP + 6-hydroxymethyl-dihydropterin pyrophosphate | cytosol | 2.7.6.3 | Lelliottia_amnigena_S22_bc22__testmultiplegenomes.RAST.CDS.1558 | -
R_rxn02201: 2 amino 4 hydroxy 6 hydroxymethyl 7 8 dihydropteridine diphosphate 4 aminobenzoate 2 amino 4 hydroxydihydropteridine 6 methenyltransferase | 4-Aminobenzoate + 6-hydroxymethyl-dihydropterin pyrophosphate -> H+ + Diphosphate + Dihydropteroate | cytosol | 2.5.1.15 | Lelliottia_amnigena_S22_bc22__testmultiplegenomes.RAST.CDS.2977 or Lelliottia_amnigena_S22_bc22__testmultiplegenomes.RAST.CDS.1558 | -
R_rxn03173: R04638 | H2O + 2-Amino-4-hydroxy-6-(erythro-1,2,3-trihydroxypropyl)dihydropteridine triphosphate -> 2 H+ + Diphosphate + Dihydroneopterin monophosphate | cytosol | 3.6.1.-, 3.6.1.67 | Lelliottia_amnigena_S22_bc22__testmultiplegenomes.RAST.CDS.4381 | -
R_rxn01257: chorismate L glutamine aminotransferase | L-Glutamine + Chorismate <-> L-Glutamate + 4-amino-4-deoxychorismate | cytosol | 2.6.1.85 | Lelliottia_amnigena_S22_bc22__testmultiplegenomes.RAST.CDS.2783 or Lelliottia_amnigena_S22_bc22__testmultiplegenomes.RAST.CDS.4443 | -
R_rxn03841: 4 amino 4 deoxychorismate pyruvate lyase | 4-amino-4-deoxychorismate -> H+ + Pyruvate + 4-Aminobenzoate | cytosol | 4.1.3.38 | Lelliottia_amnigena_S22_bc22__testmultiplegenomes.RAST.CDS.632 | -
R_rxn01313: 5 6 7 8 tetrahydrobiopterin NAD plus oxidoreductase | H+ + NADH + 6,7-Dihydrobiopterin <-> NAD+ + Tetrahydrobiopterin | cytosol | 1.5.1.34, 1.6.99.7 | Lelliottia_amnigena_S22_bc22__testmultiplegenomes.RAST.CDS.1223 | -
R_rxn01314: 5 6 7 8 tetrahydrobiopterin NADP plus oxidoreductase | H+ + NADPH + 6,7-Dihydrobiopterin <-> NADP+ + Tetrahydrobiopterin | cytosol | 1.5.1.34 | Lelliottia_amnigena_S22_bc22__testmultiplegenomes.RAST.CDS.1223 | -

Genes: Lelliottia_amnigena_S22_bc22__testmultiplegenomes.RAST.CDS.3975, Lelliottia_amnigena_S22_bc22__testmultiplegenomes.RAST.CDS.2783, Lelliottia_amnigena_S22_bc22__testmultiplegenomes.RAST.CDS.4443, Lelliottia_amnigena_S22_bc22__testmultiplegenomes.RAST.CDS.1223, Lelliottia_amnigena_S22_bc22__testmultiplegenomes.RAST.CDS.3851, Lelliottia_amnigena_S22_bc22__testmultiplegenomes.RAST.CDS.2977, Lelliottia_amnigena_S22_bc22__testmultiplegenomes.RAST.CDS.1558, Lelliottia_amnigena_S22_bc22__testmultiplegenomes.RAST.CDS.3109, Lelliottia_amnigena_S22_bc22__testmultiplegenomes.RAST.CDS.1421, Lelliottia_amnigena_S22_bc22__testmultiplegenomes.RAST.CDS.1420, Lelliottia_amnigena_S22_bc22__testmultiplegenomes.RAST.CDS.4381, Lelliottia_amnigena_S22_bc22__testmultiplegenomes.RAST.CDS.1053, Lelliottia_amnigena_S22_bc22__testmultiplegenomes.RAST.CDS.632